citrulline degradation

Organism: Zea mays
Source: MaizeCyc Gramene table (computationally predicted pathway/genome database)

Steps:
1. ammonium + hydrogen carbonate + ATP <=> carbamoyl phosphate + ADP + H2O + H+ (EC 2.7.2.2; CARBAMATE-KINASE-RXN)
   enzyme: Glutamate 5-kinase, encoded by GBWI-70887
   enzyme: Carbamate kinase, encoded by GBWI-51138, GBWI-62707
2. L-ornithine + carbamoyl phosphate <=> H+ + L-citrulline + phosphate (EC 2.1.3.3; ORNCARBAMTRANSFER-RXN)
   enzyme: Ornithine carbamoyltransferase, encoded by GBWI-70092, GBWI-68361, GBWI-71061, GBWI-64863, GBWI-49103, GBWI-68071

Genes (9): GBWI-70887, GBWI-51138, GBWI-62707, GBWI-70092, GBWI-68361, GBWI-71061, GBWI-64863, GBWI-49103, GBWI-68071

Identifier: CITRULLINE-DEG-PWY
Pathway class: Other Amino Acid Degradation
Evidence in the reference record: computational

Summary (from the reference record of this pathway):
General background: The citrulline degradation pathway is widely distributed among prokaryotic organisms but occurs also in eukaryotic organisms, often associated with the degradation of arginine into citrulline (e.g. arginine degradation VI (arginase 2 pathway)). About the pathway: The enzymes of this pathway, as well as arginine deiminase, have also been found in Arabidopsis thaliana, and it was shown that Arabidopsis chloroplasts can metabolize arginine and citrulline all the way to CO2. However, since Arabidopsis rarely encounters exogenous citrulline, it is thought that in this organism the pathway may serve as a means for extracting nitrogen from endogenous sources [PMID 8278506]. Organisms that employ this pathway use the enzyme ornithine carbamoyltransferase to convert L-citrulline to L-ornithine and carbamoyl-phosphate. The latter is then broken into ammonia and CO2 in an ATP-forming reaction, catalyzed by the enzyme carbamate kinase. The ornithine carbamoyltransferase (OTC) has been identified from a T-DNA-tagged mutant of Arabidopsis and has been shown to be encoded by a gene that overlaps with another, unrelated gene (AUL1), one of the rare cases of gene convergence observed in Arabidopsis [PMID 10561504]. Ornithine carbamoyltransferase has also been cloned from other plant sources such as Pisum sativum [PMID 8914525] and Canavalia lineata [PMID 10987149] [PMID 11575720].
